Sulfoquinovose metabolism - Prunus dulcis (almond)
KEGG pathway pdul00566
Organism: Prunus dulcis (almond) (Eukaryotes > Plants > Eudicots > Rose family)
The steps and any description are KEGG's general ones. This genome's genes are matched to them by orthology.
Only part of this genome's gene assignments is listed here.

[Sulfoquinovosyldiacylglycerol (SQDG) biosynthesis, glucose-1P => SQDG (module M01048, complete in this genome)]
Step 1: D-Glucose 1-phosphate => UDP-glucose. UTP + D-Glucose 1-phosphate <=> Diphosphate + UDP-glucose (R00289, EC 2.7.7.9). Catalysed by UTP---glucose-1-phosphate uridylyltransferase: 117618764.
Step 2: UDP-glucose => UDP-6-sulfoquinovose. UDP-glucose + Sulfite <=> UDP-6-sulfoquinovose + H2O (R05775, EC 3.13.1.1). Catalysed by UDP-sulfoquinovose synthase: 117614291.
Step 3: UDP-6-sulfoquinovose + 1,2-Diacyl-sn-glycerol => Sulfoquinovosyldiacylglycerol. UDP-6-sulfoquinovose + 1,2-Diacyl-sn-glycerol <=> Sulfoquinovosyldiacylglycerol + UDP (R06867). Catalysed by sulfoquinovosyltransferase: 117632671.

[Further reactions]
(2R)-3-Sulfolactate <=> 3-Sulfopyruvate. (2R)-3-Sulfolactate + NAD+ <=> 3-Sulfopyruvate + NADH + H+ (R07136, EC 1.1.1.37). Catalysed by malate dehydrogenase: 117616179, 117624715; malate dehydrogenase: 117624411, 117624620, 117627410, 117636701.

[Modules complete in this genome]
Sulfoquinovosyldiacylglycerol (SQDG) biosynthesis, glucose-1P => SQDG (M01048)
